Vesicle trafficking > multi-pathway trafficking regulation > vesicle tethering > TRAPP-II complex-specific components > component TRAPPC2L
Zea mays, MapMan bin assignment (MapMan store resource 537)

Identifier: 22.5.2.6.3
Parent bin: Vesicle trafficking > multi-pathway trafficking regulation > vesicle tethering > TRAPP-II complex-specific components

Genes assigned to this bin (2):
- LOC100273959 (trafficking protein particle complex subunit 2-like protein)
- Zm00001d006249
